Organism: Streptomyces triticagri. Proteins placed by automatic annotation (unreviewed entries).

Sub-pathway: protein N(6)-(lipoyl)lysine from octanoyl-[acyl-carrier-protein]
Step 1 of 2: lipoyl(octanoyl) transferase (EC 2.3.1.181). Genes: lipB (DY218_28005, A0A372LXX9)
  octanoyl-[ACP] + L-lysyl-[protein] = N(6)-octanoyl-L-lysyl-[protein] + holo-[ACP] + H(+) [RHEA:17665]
Step 2 of 2: lipoyl synthase (EC 2.8.1.8). Genes: lipA (DY218_28010, A0A372LYD8)
  [[Fe-S] cluster scaffold protein carrying a second [4Fe-4S](2+) cluster] + N(6)-octanoyl-L-lysyl-[protein] + 2 oxidized [2Fe-2S]-[ferredoxin] + 2 S-adenosyl-L-methionine + 4 H(+) = [[Fe-S] cluster scaffold protein] + N(6)-[(R)-dihydrolipoyl]-L-lysyl-[protein] + 4 Fe(3+) + 2 hydrogen sulfide + 2 5'-deoxyadenosine + 2 L-methionine + 2 reduced [2Fe-2S]-[ferredoxin] [RHEA:16585]

Pathway: protein lipoylation via endogenous pathway (protein modification) in Streptomyces triticagri.
